Organism: Scytalopus superciliaris. Proteins placed by automatic annotation (unreviewed entries).

Sub-pathway: L-asparagine from L-aspartate (L-Gln route)
Step 1 of 1: asparagine synthase (glutamine-hydrolyzing) (EC 6.3.5.4). Genes: Asns (SCYSUP_R11393, A0A7L1Y8C3)
  L-aspartate + L-glutamine + ATP + H2O = L-asparagine + L-glutamate + AMP + diphosphate + H(+) [RHEA:12228]

Pathway: L-asparagine biosynthesis (amino-acid biosynthesis) in Scytalopus superciliaris.
